Pathway: Homologous recombination - Celeribacter baekdonensis
KEGG pathway cbak03440
Organism: Celeribacter baekdonensis (Prokaryotes > Bacteria > Alphaproteobacteria > Celeribacter)
The steps and any description are KEGG's general ones. This genome's genes are matched to them by orthology.
Only part of this genome's gene assignments is listed here.
Class: Genetic Information Processing > Replication and repair

Genes:
* pnp (DA792_18055): polyribonucleotide nucleotidyltransferase [K00962; EC 2.7.7.8]
* DA792_20390: DNA polymerase I [K02335; EC 2.7.7.7]
* dnaQ (DA792_16755): DNA polymerase III subunit epsilon [K02342; EC 2.7.7.7]
* recA (DA792_06830): recombination protein RecA [K03553]
* recN (DA792_10835): DNA repair protein RecN (Recombination protein N) [K03631]
* recQ (DA792_17300): ATP-dependent DNA helicase RecQ [K03654; EC 5.6.2.4]
* recJ (DA792_04600): single-stranded-DNA-specific exonuclease [K07462; EC 3.1.-.-]
* addA (DA792_16800): ATP-dependent helicase/nuclease subunit A [K16898; EC 5.6.2.4, 3.1.-.-]
